Signal regulatory protein family interactions

Organism: Canis familiaris
Source: Reactome R-CFA-391160

Inferred computationally, by protein orthology, from the curated human pathway; names of forms and residue numbers follow that pathway's proteins.

Parent pathway: Cell-Cell communication

PMID: 11792697, 16339511, 16691243, 19144521, 12023008

Steps (the source gives no order; links and order are inferred where one step's product is used by another):

(1) p-4Y-SIRPA:CD47 binds SKAP2
Inputs: p-Y429,Y453,Y470,Y496-SIRPA:CD47 [plasma membrane] + SKAP2 [cytosol]
Outputs: p-Y429,Y453,Y470,Y496-SIRPA:CD47:SKAP2 [plasma membrane]
Where:
  p-Y429,Y453,Y470,Y496-SIRPA:CD47 = complex of CD47, p-Y429,Y453,Y470,Y496-SIRPA homologue A0A8I3S0A6
  p-Y429,Y453,Y470,Y496-SIRPA homologue A0A8I3S0A6: with O4'-phospho-L-tyrosine at 429, O4'-phospho-L-tyrosine at 453, O4'-phospho-L-tyrosine at 470, O4'-phospho-L-tyrosine at 496
  p-Y429,Y453,Y470,Y496-SIRPA:CD47:SKAP2 = complex of p-Y429,Y453,Y470,Y496-SIRPA:CD47, SKAP2
PMID: 10469599
Next: step 2

(2) p-4Y-SIRPA:CD47:SKAP2 binds FYB
Inputs: FYB1 [cytosol] + p-Y429,Y453,Y470,Y496-SIRPA:CD47:SKAP2 [plasma membrane]
Outputs: p-Y429,Y453,Y470,Y496y-SIRPA:CD47:SKAP2:FYB [plasma membrane]
Where:
  p-Y429,Y453,Y470,Y496y-SIRPA:CD47:SKAP2:FYB = complex of FYB1, p-Y429,Y453,Y470,Y496-SIRPA:CD47:SKAP2
PMID: 10469599, 12023008

(3) SIRP beta binds TYROBP
Inputs: Homologues of SIRPB1 + TYROBP
Outputs: SIRPB1:TYROBP
Location: plasma membrane
Where:
  Homologues of SIRPB1 = any of LOC609523(30-398), A0A8I3P6W8(30-398), LOC485809(30-398), A0A8I3PDV7(30-398), A0A8I3PWS3(30-398), LOC119868972(30-398), A0A8I3S0A6(30-398), SIRPA(30-398), A0A8I3S5W6(30-398)
  SIRPB1:TYROBP = complex of Homologues of SIRPB1, TYROBP
PMID: 10940905, 16691243, 10604985
Follows, from another pathway: Dimerization of DAP12 (in DAP12 interactions)

(4) SIRP gamma binds CD47
Inputs: Homologues of SIRPG + CD47
Outputs: SIRP gamma:CD47
Location: plasma membrane
Where:
  Homologues of SIRPG = any of LOC609523(29-387), A0A8I3P6W8(29-387), LOC485809(29-387), A0A8I3PDV7(29-387), A0A8I3PWS3(29-387), LOC119868972(29-387), A0A8I3S0A6(29-387), SIRPA(29-387), A0A8I3S5W6(29-387)
  SIRP gamma:CD47 = complex of Homologues of SIRPG, CD47
PMID: 15383453, 10572074, 15294972, 16691243

(5) SIRP alpha binds CD47
Inputs: A0A8I3S0A6(31-504) + CD47
Outputs: SIRPA:CD47
Location: plasma membrane
Where:
  SIRPA:CD47 = complex of A0A8I3S0A6(31-504), CD47
PMID: 18657508, 17369261, 17070842, 10572074, 19628875

(6) p-4Y-SIRPA:CD47 binds GRB2-1
Inputs: p-Y429,Y453,Y470,Y496-SIRPA:CD47 [plasma membrane] + GRB2-1 [cytosol]
Outputs: p-Y428,Y452,Y469,Y495-SIRPA:CD47:GRB2-1 [plasma membrane]
Where:
  p-Y428,Y452,Y469,Y495-SIRPA:CD47:GRB2-1 = complex of p-Y429,Y453,Y470,Y496-SIRPA:CD47, GRB2-1
PMID: 9062191

(7) p-4Y-SIRPA:CD47 binds PTK2B
Inputs: p-Y429,Y453,Y470,Y496-SIRPA:CD47 [plasma membrane] + PTK2B [cytosol]
Outputs: p-Y428,Y452,Y469,Y495-SIRPA:CD47:PTK2B [plasma membrane]
Where:
  p-Y428,Y452,Y469,Y495-SIRPA:CD47:PTK2B = complex of p-Y429,Y453,Y470,Y496-SIRPA:CD47, PTK2B
PMID: 10469599, 12023008

(8) SIRPA binds SFTPA oligomer, SFTPD oligomer
Inputs: A0A8I3S0A6(31-504) [plasma membrane] + SFTPA oligomer, SFTPD oligomer [extracellular region]
Outputs: SIRPA:SFTPA oligomer, SFTPD oligomer [plasma membrane]
Where:
  SFTPA oligomer, SFTPD oligomer = any of SFTPA oligomer, SFTPD oligomer
  SIRPA:SFTPA oligomer, SFTPD oligomer = complex of A0A8I3S0A6(31-504), SFTPA oligomer, SFTPD oligomer
PMID: 14531999, 16213021

Members (15): A0A8I3P6W8, A0A8I3PDV7, A0A8I3PWS3, A0A8I3S0A6, A0A8I3S5W6, CD47, FYB1, GRB2, LOC119868972, LOC485809, LOC609523, PTK2B, SIRPA, SKAP2, TYROBP